Organism: Arthrobacter rhombi. Proteins placed by automatic annotation (unreviewed entries).

Sub-pathway: XMP from IMP
Step 1 of 1: IMP dehydrogenase (EC 1.1.1.205). Genes: guaB (FM101_13330, A0A1R4GT79)
  IMP + NAD(+) + H2O = XMP + NADH + H(+) [RHEA:11708]

Pathway: XMP biosynthesis via de novo pathway (purine metabolism) in Arthrobacter rhombi.
